Organism: Regulus satrapa. Proteins placed by automatic annotation (unreviewed entries).

Sub-pathway: L-asparagine from L-aspartate (L-Gln route)
Step 1 of 1: asparagine synthase (glutamine-hydrolyzing) (EC 6.3.5.4). Genes: Asns (REGSAT_R02253, A0A7K4XBB1)
  L-aspartate + L-glutamine + ATP + H2O = L-asparagine + L-glutamate + AMP + diphosphate + H(+) [RHEA:12228]

Pathway: L-asparagine biosynthesis (amino-acid biosynthesis) in Regulus satrapa.
